# RNA polymerase - Phaeobacter sp. G2
KEGG pathway phae03020
Organism: Phaeobacter sp. G2 (Prokaryotes > Bacteria > Alphaproteobacteria > Phaeobacter)
Genes are placed on KEGG's reference pathway by orthology. The organism may not use every step.
Class: Genetic Information Processing > Transcription

Genes
rpoB (N1037_03260): (GenBank) DNA-directed RNA polymerase subunit beta [K03043; EC 2.7.7.6]
rpoC (N1037_03265): (GenBank) DNA-directed RNA polymerase subunit beta' [K03046; EC 2.7.7.6]
N1037_18250: DNA-directed RNA polymerase subunit alpha [K03040; EC 2.7.7.6]
rpoZ (N1037_03010): (GenBank) DNA-directed RNA polymerase subunit omega [K03060; EC 2.7.7.6]
